Nucleotides and nucleic acids in Maribacter stanieri DSM 19891
Subsystem of EMBL GEMs Maribacter stanieri DSM 19891, a genome-scale metabolic model of Maribacter stanieri DSM 19891. It holds 4 reactions and 3 genes.
The model file names no subsystems; reactions are grouped by the subsystem or pathway that their identifiers have in BiGG, VMH, KEGG or MetaCyc, so a group may be only a fragment of its pathway.

reaction | equation | compartment | EC | gene rule | PMID
Deoxycytidine kinase | ATP + Deoxycytidine -> ADP + DCMP + H+ | cytosol | 2.7.1.145, 2.7.1.213, 2.7.1.74 | BM296_RS17265 | -
Deoxyinosine kinase | ATP + Deoxyinosine -> ADP + DIMP | cytosol | - | folK | -
Phosphoribosylaminoimidazole synthetase | ATP + 2-(Formamido)-N1-(5-phospho-D-ribosyl)acetamidine -> ADP + 5-amino-1-(5-phospho-D-ribosyl)imidazole + H+ + Phosphate | cytosol | 6.3.3.1 | BM296_RS09135 | -
Uricase | 2 H2O + O2 + Urate -> Allantoin + CO2 + Hydrogen peroxide | cytosol | 1.7.3.3 | - | -